UMP biosynthesis via salvage pathway in Geobacillus zalihae

Class: Pyrimidine metabolism. Proteins placed by automatic annotation (unreviewed entries).

Sub-pathway: UMP from uracil
Step 1 of 1: uracil phosphoribosyltransferase (EC 2.4.2.9). Genes: upp (IC807_12870, A0A1V9C4X0)
  UMP + diphosphate = 5-phospho-alpha-D-ribose 1-diphosphate + uracil [RHEA:13017]

Sub-pathway: UMP from uridine
Step 1 of 1: uridine/cytidine kinase (EC 2.7.1.48). Genes: udk (IC807_08880, A0A1V9BW53)
  uridine + ATP = UMP + ADP + H(+) [RHEA:16825]
  cytidine + ATP = CMP + ADP + H(+) [RHEA:24674]
